Nicotinate and nicotinamide metabolism - Deinococcus gobiensis
KEGG pathway dgo00760
Organism: Deinococcus gobiensis (Prokaryotes > Bacteria > Deinococcota > Deinococcus)
Projected from a reference pathway through KEGG orthologs, so not all of it need apply to this organism.
Class: Metabolism > Metabolism of cofactors and vitamins

Reactions:
- Nicotinate D-ribonucleotide <=> Deamino-NAD+. ATP + Nicotinate D-ribonucleotide <=> Diphosphate + Deamino-NAD+ (R03005, EC 2.7.7.1). Catalysed by bifunctional NMN adenylyltransferase/nudix hydrolase: DGo_CA0133, DGo_CA1834.
- Deamino-NAD+ => NAD+. ATP + Deamino-NAD+ + Ammonia <=> AMP + Diphosphate + NAD+ (R00189, EC 6.3.1.5). Catalysed by NAD+ synthase: nadE (DGo_CA1741).
- Succinate semialdehyde => Succinate. Succinate semialdehyde + NAD+ + H2O <=> Succinate + NADH + H+ (R00713, EC 1.2.1.16). Catalysed by succinate-semialdehyde dehydrogenase / glutarate-semialdehyde dehydrogenase: DGo_CA0620.
- Succinate semialdehyde => Succinate. Succinate semialdehyde + NADP+ + H2O <=> Succinate + NADPH + H+ (R00714, EC 1.2.1.16, 1.2.1.79). Catalysed by succinate-semialdehyde dehydrogenase / glutarate-semialdehyde dehydrogenase: DGo_CA0620.
- Nicotinate D-ribonucleotide <=> Nicotinate. Nicotinate D-ribonucleotide + Diphosphate + ADP + Orthophosphate <=> Nicotinate + 5-Phospho-alpha-D-ribose 1-diphosphate + ATP + H2O + H+ (R01724, EC 6.3.4.21). Catalysed by nicotinate phosphoribosyltransferase: DGo_CA1833.
- Nicotinate D-ribonucleotide => Nicotinate D-ribonucleoside. Nicotinate D-ribonucleotide + H2O <=> Nicotinate D-ribonucleoside + Orthophosphate (R03346, EC 3.1.3.5). Catalysed by 5'-nucleotidase: DGo_CA1774; 5'/3'-nucleotidase: surE (DGo_CA2925); 5'-nucleotidase / UDP-sugar diphosphatase: DGo_PA0058.
- Nicotinate D-ribonucleoside <=> Nicotinate. Nicotinate D-ribonucleoside + Orthophosphate <=> Nicotinate + alpha-D-Ribose 1-phosphate + H+ (R02295, EC 2.4.2.1). Catalysed by purine-nucleoside phosphorylase: deoD (DGo_CA1523).
- Nicotinamide D-ribonucleotide <=> NAD+. ATP + Nicotinamide D-ribonucleotide <=> Diphosphate + NAD+ (R00137, EC 2.7.7.1). Catalysed by bifunctional NMN adenylyltransferase/nudix hydrolase: DGo_CA0133, DGo_CA1834.
- NAD+ => Nicotinamide. NAD+ + Histone N6-acetyl-L-lysine + H2O <=> Nicotinamide + Histone-L-lysine + O-Acetyl-ADP-ribose + H+ (R10633, EC 2.3.1.286). Catalysed by NAD-dependent protein deacetylase/lipoamidase: DGo_CA0160.
- NAD+ => Nicotinamide. NAD+ + Protein N6-acetyl-L-lysine + H2O <=> Nicotinamide + Protein lysine + O-Acetyl-ADP-ribose + H+ (R10634, EC 2.3.1.286). Catalysed by NAD-dependent protein deacetylase/lipoamidase: DGo_CA0160.
- Nicotinamide D-ribonucleotide <=> Nicotinamide. Nicotinamide D-ribonucleotide + Diphosphate <=> Nicotinamide + 5-Phospho-alpha-D-ribose 1-diphosphate (R01271, EC 2.4.2.12). Catalysed by nicotinamide phosphoribosyltransferase: DGo_CA2669.
- Nicotinamide D-ribonucleotide => Nicotinamide-beta-riboside. Nicotinamide D-ribonucleotide + H2O <=> Nicotinamide-beta-riboside + Orthophosphate (R02323, EC 3.1.3.5). Catalysed by 5'-nucleotidase: DGo_CA1774; 5'/3'-nucleotidase: surE; 5'-nucleotidase / UDP-sugar diphosphatase: DGo_PA0058.
- Nicotinamide-beta-riboside <=> Nicotinamide. Nicotinamide-beta-riboside + Orthophosphate <=> Nicotinamide + alpha-D-Ribose 1-phosphate (R02294, EC 2.4.2.1). Catalysed by purine-nucleoside phosphorylase: deoD.
